Organism: Rattus norvegicus. Proteins placed by automatic annotation (unreviewed entries).

Sub-pathway: xanthine from guanine
Step 1 of 1: guanine deaminase (EC 3.5.4.3). Genes: Gda (F7E134)
  guanine + H2O + H(+) = xanthine + NH4(+) [RHEA:14665]

Pathway: guanine degradation (purine metabolism) in Rattus norvegicus.
